Cytoskeleton organisation > microtubular network > microtubule dynamics > cortical microtubule organisation > Exocyst complex recruiting factor (VETH)
Setaria italica, MapMan bin assignment (PLAZA 5.0)

Identifier: 20.1.5.4.1
Parent bin: Cytoskeleton organisation > microtubular network > microtubule dynamics > cortical microtubule organisation

Genes assigned to this bin (4):
- Seita.2G325500
- Seita.2G367900
- Seita.7G286200
- Seita.8G049400
